MapMan bin: Lipid metabolism > lipid A biosynthesis
Species: Chlamydomonas reinhardtii
Database: MapMan bin assignment (PLAZA 5.0)
Identifier: 5.6
Parent bin: Lipid metabolism
Child terms with annotated genes: Lipid metabolism > lipid A biosynthesis > UDP-3-O-acyl N-acetylglucosamine deacetylase (LpxC) (1); Lipid metabolism > lipid A biosynthesis > 3-deoxy-D-manno-octulosonic acid (Kdo) transferase (KdtA) (1)

Lipid metabolism > lipid A biosynthesis > UDP-3-O-acyl N-acetylglucosamine deacetylase (LpxC) (1):
CHLRE_16g653350v5

Lipid metabolism > lipid A biosynthesis > 3-deoxy-D-manno-octulosonic acid (Kdo) transferase (KdtA) (1):
CHLRE_13g583100v5
